Organism: Calamus simplicifolius
Source: MapMan bin assignment (PLAZA 5.0)

Genes assigned to this bin (2):
- CALSI_Maker00004244
- CALSI_Maker00027484

MapMan bin: Protein homeostasis > autophagy > initiation complex > multifunctional scaffold component ATG11
Identifier: 19.3.1.3
Parent bin: Protein homeostasis > autophagy > initiation complex
